Target: ZNF623
Organism: Homo sapiens
Evidence: text mining, prediction, high-throughput screens or automatic expansion of pathway diagrams; not curated as such by hand
Identifier: O75123
Protein name: Zinc finger protein 623

Text-mined or predicted regulation:
1. Transcription factors without a cited paper, each regulates transcription of ZNF623: E2F1, E2F4, EGR1, ESR1, ETS1, FOXA1, TFAP2C [PAZAR, DoRothEA confidence D]; FOS [JASPAR, PAZAR, DoRothEA confidence C]; SETDB1 [ENCODE-proximal]; ZNF274 [ReMap, DoRothEA confidence D]

Intercellular roles and location: intracellular